DTTP biosynthesis in Pseudoclavibacter helvolus

Class: Pyrimidine metabolism. Proteins placed by automatic annotation (unreviewed entries).

Member: thymidylate synthase (EC 2.1.1.45). Genes: thyA (FHX72_002545, A0A7W4YFA2)
  dUMP + (6R)-5,10-methylene-5,6,7,8-tetrahydrofolate = 7,8-dihydrofolate + dTMP [RHEA:12104]
